A KEGG organism pathway
Organism: Lethenteron reissneri (Far Eastern brook lamprey) (Eukaryotes > Animals > other Vertebrates > Jawless fishes)
Genes are placed on KEGG's reference pathway by orthology. The organism may not use every step.

[Reactions]
* 5'-Deoxy-5-fluorocytidine => Doxifluridine (JP19/INN). 5'-Deoxy-5-fluorocytidine + H2O <=> 5'-Deoxy-5-fluorouridine + Ammonia (R08221, EC 3.5.4.5). Catalysed by cytidine deaminase: CDA (133358189).
* Doxifluridine (JP19/INN) => Fluorouracil (JP19/USP/INN). 5'-Deoxy-5-fluorouridine + Orthophosphate <=> 5-FU + 5-Deoxyribose-1-phosphate (R08222, EC 2.4.2.4). Catalysed by thymidine phosphorylase: TYMP (133350261).
* Fluorouracil (JP19/USP/INN) => 5,6-Dihydro-5-fluorouracil. 5-FU + NADPH + H+ <=> 5,6-Dihydro-5-fluorouracil + NADP+ (R08226, EC 1.3.1.2). Catalysed by dihydropyrimidine dehydrogenase (NADP+): 133346378, 133346384.
* 5,6-Dihydro-5-fluorouracil => alpha-Fluoro-beta-ureidopropionic acid. 5,6-Dihydro-5-fluorouracil + H2O <=> alpha-Fluoro-beta-ureidopropionic acid (R08227, EC 3.5.2.2). Catalysed by dihydropyrimidinase: 133344112.
* alpha-Fluoro-beta-ureidopropionic acid => alpha-Fluoro-beta-alanine. alpha-Fluoro-beta-ureidopropionic acid + H2O <=> alpha-Fluoro-beta-alanine + CO2 + Ammonia (R08228, EC 3.5.1.6). Catalysed by beta-ureidopropionase: UPB1 (133348882).
* Fluorouracil (JP19/USP/INN) <=> 5-Fluorouridine. 5-FU + alpha-D-Ribose 1-phosphate <=> 5-Fluorouridine + Orthophosphate (R08229, EC 2.4.2.3). Catalysed by uridine phosphorylase: 133345065, 133358165.
* 5-Fluorouridine => 5-Fluorouridine monophosphate. 5-Fluorouridine + ATP <=> 5-Fluorouridine monophosphate + ADP (R08232, EC 2.7.1.48). Catalysed by uridine kinase: UCK2 (133341847), UCKL1 (133349169).
* 5-Fluorouridine monophosphate => 5-Fluorouridine diphosphate. ATP + 5-Fluorouridine monophosphate <=> ADP + 5-Fluorouridine diphosphate (R11891, EC 2.7.4.14). Catalysed by UMP-CMP kinase: 133358856, CMPK1 (133359064).
* 5-Fluorouridine diphosphate => 5-Fluorodeoxyuridine diphosphate. 5-Fluorodeoxyuridine diphosphate + Thioredoxin disulfide + H2O <=> 5-Fluorouridine diphosphate + Thioredoxin (R11893, EC 1.17.4.1). Catalysed by ribonucleoside-diphosphate reductase subunit M2: 133352951.
* 5-Fluorodeoxyuridine diphosphate => 5-Fluorodeoxyuridine triphosphate. ATP + 5-Fluorodeoxyuridine diphosphate <=> ADP + 5-Fluorodeoxyuridine triphosphate (R11895, EC 2.7.4.6). Catalysed by nucleoside-diphosphate kinase: 133339161, 133339162, 133340076, 133340978, NME6 (133351534).
* 5-Fluorodeoxyuridine triphosphate => 5-Fluorodeoxyuridine monophosphate. 5-Fluorodeoxyuridine triphosphate + H2O <=> 5-Fluorodeoxyuridine monophosphate + Diphosphate (R11896, EC 3.6.1.23). Catalysed by dUTP diphosphatase: 133358976, 133359072, 133359161.
* 5-Fluorodeoxyuridine monophosphate => 5-Fluorodeoxyuridine diphosphate. ATP + 5-Fluorodeoxyuridine monophosphate <=> ADP + 5-Fluorodeoxyuridine diphosphate (R11892, EC 2.7.4.14). Catalysed by UMP-CMP kinase: 133358856, CMPK1.
* 5-Fluorouridine diphosphate => 5-Fluorouridine triphosphate. ATP + 5-Fluorouridine diphosphate <=> ADP + 5-Fluorouridine triphosphate (R11894, EC 2.7.4.6). Catalysed by nucleoside-diphosphate kinase: 133339161, 133339162, 133340076, 133340978, NME6.
* Fluorouracil (JP19/USP/INN) <=> Floxuridine (USP/INN). 5-FU + 2-Deoxy-D-ribose 1-phosphate <=> 5-Fluorodeoxyuridine + Orthophosphate (R08230, EC 2.4.2.4). Catalysed by thymidine phosphorylase: TYMP.
* Floxuridine (USP/INN) => 5-Fluorodeoxyuridine monophosphate. 5-Fluorodeoxyuridine + ATP <=> 5-Fluorodeoxyuridine monophosphate + ADP (R08233, EC 2.7.1.21). Catalysed by thymidine kinase: TK2 (133339428), TK1 (133351061).
* Fluorouracil (JP19/USP/INN) => 5-Fluorouridine monophosphate. 5-FU + 5-Phospho-alpha-D-ribose 1-diphosphate <=> 5-Fluorouridine monophosphate + Diphosphate (R08231, EC 2.4.2.10). Catalysed by uridine monophosphate synthetase: 133354645, 133354646.
* Mercaptopurine (INN) => 6-Thiourate. 6-Mercaptopurine + 2 H2O + 2 Oxygen <=> 6-Thiourate + 2 Hydrogen peroxide (R08235, EC 1.17.3.2). Catalysed by xanthine dehydrogenase/oxidase: 133341217, XDH (133341225), 133355247.
* Mercaptopurine (INN) => 6-Methylmercaptopurine. 6-Mercaptopurine + S-Adenosyl-L-methionine <=> 6-Methylmercaptopurine + S-Adenosyl-L-homocysteine (R08236, EC 2.1.1.67). Catalysed by thiopurine S-methyltransferase: TPMT (133353357).
* 6-Methylmercaptopurine => 6-Methylthiopurine 5'-monophosphate ribonucleotide. 6-Methylmercaptopurine + 5-Phospho-alpha-D-ribose 1-diphosphate <=> 6-Methylthiopurine 5'-monophosphate ribonucleotide + Diphosphate (R08238, EC 2.4.2.8). Catalysed by hypoxanthine phosphoribosyltransferase: 133358389, 133358390.
* Mercaptopurine (INN) => 6-Thioinosine-5'-monophosphate. 6-Mercaptopurine + 5-Phospho-alpha-D-ribose 1-diphosphate <=> 6-Thioinosine-5'-monophosphate + Diphosphate (R08237, EC 2.4.2.8). Catalysed by hypoxanthine phosphoribosyltransferase: 133358389, 133358390.
* 6-Thioinosine-5'-monophosphate => 6-Methylthiopurine 5'-monophosphate ribonucleotide. 6-Thioinosine-5'-monophosphate + S-Adenosyl-L-methionine <=> 6-Methylthiopurine 5'-monophosphate ribonucleotide + S-Adenosyl-L-homocysteine (R08239, EC 2.1.1.67). Catalysed by thiopurine S-methyltransferase: TPMT.
* 6-Thioinosine-5'-monophosphate => 6-Thioxanthine 5'-monophosphate. 6-Thioinosine-5'-monophosphate + NAD+ + H2O <=> 6-Thioxanthine 5'-monophosphate + NADH + H+ (R08240, EC 1.1.1.205). Catalysed by IMP dehydrogenase: 133351571, 133355437.
* 6-Thioxanthine 5'-monophosphate => 6-Thioguanosine monophosphate. 6-Thioxanthine 5'-monophosphate + ATP + L-Glutamine + H2O <=> 6-Thioguanosine monophosphate + AMP + Diphosphate + L-Glutamate (R08244, EC 6.3.5.2). Catalysed by GMP synthase (glutamine-hydrolysing): GMPS (133351041).
* 6-Thioguanosine monophosphate => 6-Methylthioguanosine monophosphate. 6-Thioguanosine monophosphate + S-Adenosyl-L-methionine <=> 6-Methylthioguanosine monophosphate + S-Adenosyl-L-homocysteine (R08246, EC 2.1.1.67). Catalysed by thiopurine S-methyltransferase: TPMT.
* Tioguanine (INN) => 6-Thioguanosine monophosphate. Thioguanine + 5-Phospho-alpha-D-ribose 1-diphosphate <=> 6-Thioguanosine monophosphate + Diphosphate (R08245, EC 2.4.2.8). Catalysed by hypoxanthine phosphoribosyltransferase: 133358389, 133358390.
* Hepatotoxins => R-S-Glutathione. Hepatotoxins + Glutathione <=> R-S-Glutathione (R11905, EC 2.5.1.18). Catalysed by glutathione S-transferase: GSTO1 (133340318), 133342027, 133344156, 133348405, 133348930, MGST3 (133349571), GDAP1 (133350390), 133350391, 133350439, 133350440, MGST1 (133351398), 133351720, 133361134.
* SN-38 => SN38 glucuronide. SN-38 + UDP-glucuronate <=> SN38 glucuronide + UDP (R08259, EC 2.4.1.17). Catalysed by glucuronosyltransferase: 133339451, 133339454, 133339455, 133344980, 133345224, 133345390.
* SN38 glucuronide => SN-38. SN38 glucuronide + H2O <=> SN-38 + D-Glucuronate (R08260, EC 3.2.1.31). Catalysed by beta-glucuronidase: GUSB (133348379).

The pathway described above: Drug metabolism - other enzymes - Lethenteron reissneri (Far Eastern brook lamprey)
KEGG pathway lrj00983
Class: Metabolism > Xenobiotics biodegradation and metabolism
